7,8-dihydroneopterin triphosphate biosynthesis in Larkinella terrae

Class: Cofactor biosynthesis. Proteins placed by automatic annotation (unreviewed entries).

Sub-pathway: 7,8-dihydroneopterin triphosphate from GTP
Step 1 of 1: GTP cyclohydrolase I (EC 3.5.4.16). Genes: folE (GJJ30_15175, A0A7K0ELI9)
  GTP + H2O = 7,8-dihydroneopterin 3'-triphosphate + formate + H(+) [RHEA:17473]
